# RNA biosynthesis > organelle machinery > RNA polymerase activities > plastid-encoded RNA polymerase (PEP) complex > essential co-factor components

Organism: Secale cereale
Source: MapMan bin assignment (PLAZA 5.0)

RNA biosynthesis > organelle machinery > RNA polymerase activities > plastid-encoded RNA polymerase (PEP) complex > essential co-factor components > component PAP1/TAC3 (1):
GWHGASIY002037

RNA biosynthesis > organelle machinery > RNA polymerase activities > plastid-encoded RNA polymerase (PEP) complex > essential co-factor components > component PAP10/TrxZ (2):
- GWHGASIY018681
- GWHGASIY018682

RNA biosynthesis > organelle machinery > RNA polymerase activities > plastid-encoded RNA polymerase (PEP) complex > essential co-factor components > component PAP11/MURE (2):
- GWHGASIY002725
- GWHGASIY002729

RNA biosynthesis > organelle machinery > RNA polymerase activities > plastid-encoded RNA polymerase (PEP) complex > essential co-factor components > component FLN2 (1):
- GWHGASIY042119

RNA biosynthesis > organelle machinery > RNA polymerase activities > plastid-encoded RNA polymerase (PEP) complex > essential co-factor components > component PAP2/TAC2 (1):
GWHGASIY041224

RNA biosynthesis > organelle machinery > RNA polymerase activities > plastid-encoded RNA polymerase (PEP) complex > essential co-factor components > component PAP3/TAC10 (1):
- GWHGASIY016942

RNA biosynthesis > organelle machinery > RNA polymerase activities > plastid-encoded RNA polymerase (PEP) complex > essential co-factor components > component PAP5/TAC12 (1):
- GWHGASIY016104

RNA biosynthesis > organelle machinery > RNA polymerase activities > plastid-encoded RNA polymerase (PEP) complex > essential co-factor components > component PAP6/FLN1 (1):
GWHGASIY016664

RNA biosynthesis > organelle machinery > RNA polymerase activities > plastid-encoded RNA polymerase (PEP) complex > essential co-factor components > component PAP7/TAC14 (1):
GWHGASIY005459

RNA biosynthesis > organelle machinery > RNA polymerase activities > plastid-encoded RNA polymerase (PEP) complex > essential co-factor components > component PAP8/TAC6 (1):
GWHGASIY025508

Identifier: 15.6.1.2.2
Parent bin: RNA biosynthesis > organelle machinery > RNA polymerase activities > plastid-encoded RNA polymerase (PEP) complex
Child terms with annotated genes: RNA biosynthesis > organelle machinery > RNA polymerase activities > plastid-encoded RNA polymerase (PEP) complex > essential co-factor components > component PAP1/TAC3 (1); RNA biosynthesis > organelle machinery > RNA polymerase activities > plastid-encoded RNA polymerase (PEP) complex > essential co-factor components > component PAP10/TrxZ (2); RNA biosynthesis > organelle machinery > RNA polymerase activities > plastid-encoded RNA polymerase (PEP) complex > essential co-factor components > component PAP11/MURE (2); RNA biosynthesis > organelle machinery > RNA polymerase activities > plastid-encoded RNA polymerase (PEP) complex > essential co-factor components > component FLN2 (1); RNA biosynthesis > organelle machinery > RNA polymerase activities > plastid-encoded RNA polymerase (PEP) complex > essential co-factor components > component PAP2/TAC2 (1); RNA biosynthesis > organelle machinery > RNA polymerase activities > plastid-encoded RNA polymerase (PEP) complex > essential co-factor components > component PAP3/TAC10 (1); RNA biosynthesis > organelle machinery > RNA polymerase activities > plastid-encoded RNA polymerase (PEP) complex > essential co-factor components > component PAP5/TAC12 (1); RNA biosynthesis > organelle machinery > RNA polymerase activities > plastid-encoded RNA polymerase (PEP) complex > essential co-factor components > component PAP6/FLN1 (1); RNA biosynthesis > organelle machinery > RNA polymerase activities > plastid-encoded RNA polymerase (PEP) complex > essential co-factor components > component PAP7/TAC14 (1); RNA biosynthesis > organelle machinery > RNA polymerase activities > plastid-encoded RNA polymerase (PEP) complex > essential co-factor components > component PAP8/TAC6 (1)
